EMBL GEMs Mycobacterium saskatchewanense DSM 44616: Fatty acid activation
Organism: Mycobacterium saskatchewanense DSM 44616
6 reactions and 11 genes.
The model file names no subsystems; reactions are grouped by the subsystem or pathway that their identifiers have in BiGG, VMH, KEGG or MetaCyc, so a group may be only a fragment of its pathway.

1. Fatty acid  CoA ligase  hexadecanoate (FACOAL160), EC 6.2.1.3
   ATP + CoA + Hexadecanoate (n-C16:0) => AMP + Palmitoyl-CoA (n-C16:0CoA) + Diphosphate  (cytosol)
   Genes: G6N56_RS23340 or G6N56_RS13915 or fadD2 or G6N56_RS14535 or G6N56_RS12750 or fadD12 or car or G6N56_RS00120 or fadD21 or G6N56_RS15710

2. Fatty acid  CoA ligase  hexadecenoate (FACOAL161)
   ATP + CoA + Hexadecenoate (n-C16:1) => AMP + Hexadecenoyl-CoA (n-C16:1CoA) + Diphosphate  (cytosol)
   Genes: G6N56_RS23340 or G6N56_RS13915 or fadD2 or G6N56_RS14535 or G6N56_RS12750

3. Fatty acid  CoA ligase  octadecanoate (FACOAL180), EC 6.2.1.3
   ATP + CoA + Octadecanoate (n-C18:0) => AMP + Diphosphate + Stearoyl-CoA (n-C18:0CoA)  (cytosol)
   Genes: G6N56_RS14535

4. Fatty acid  CoA ligase  octadecenoate (FACOAL181)
   ATP + CoA + Octadecenoate (n-C18:1) => AMP + Octadecenoyl-CoA (n-C18:1CoA) + Diphosphate  (cytosol)
   Genes: G6N56_RS23340 or G6N56_RS01890 or G6N56_RS13915 or fadD2 or G6N56_RS14535 or G6N56_RS12750

5. Fatty-acid--CoA ligase (FACOAL200)
   ATP + CoA + Arachidic acid => AMP + Diphosphate + Arachidyl coenzyme A  (cytosol)
   Genes: G6N56_RS14535

6. Fatty-acid--CoA ligase (octanoate) (FACOAL80), EC 6.2.1.3
   ATP + CoA + Octanoate (n-C8:0) => AMP + Octanoyl-CoA (n-C8:0CoA) + Diphosphate  (cytosol)
   Genes: G6N56_RS14535 or car or fadD21